Protein translocation > chloroplast > inner envelope TIC translocation system > TIC-20 complex
Trifolium pratense, MapMan bin assignment (PLAZA 5.0)

Identifier: 23.1.3.1
Parent bin: Protein translocation > chloroplast > inner envelope TIC translocation system
Child terms with annotated genes: Protein translocation > chloroplast > inner envelope TIC translocation system > TIC-20 complex > component Tic20-I/IV (4); Protein translocation > chloroplast > inner envelope TIC translocation system > TIC-20 complex > component Tic100 (1); Protein translocation > chloroplast > inner envelope TIC translocation system > TIC-20 complex > component Tic56 (1)

Protein translocation > chloroplast > inner envelope TIC translocation system > TIC-20 complex > component Tic20-I/IV (4):
TPR.G20846, TPR.G24182, TPR.G27099, TPR.G27129

Protein translocation > chloroplast > inner envelope TIC translocation system > TIC-20 complex > component Tic100 (1):
- TPR.G32364

Protein translocation > chloroplast > inner envelope TIC translocation system > TIC-20 complex > component Tic56 (1):
TPR.G5241
